Mitotic Prometaphase

Organism: Schizosaccharomyces pombe
Source: Reactome R-SPO-68877; GO: mitotic prometaphase (GO:0000236)

Inferred computationally, by protein orthology, from the curated human pathway; names of forms and residue numbers follow that pathway's proteins.

Part of: M Phase
Contains the pathways:
- Resolution of Sister Chromatid Cohesion
- EML4 and NUDC in mitotic spindle formation
- Condensation of Prometaphase Chromosomes

Genes (sub-pathways included) (16): cka1, ckb2, cnd1, cnd2, cnd3, cut14, dis2, nudc, pds5, plo1, psc3, psm1, psm3, rad21, rec11, wpl1